Type IVB secretion/DNA transfer system in Brachybacterium faecium DSM 4810

Genome GCF_000023405.1 (Actinomycetota); 1 of 7 orthologous groups present.

- DotG, Type IVB secretion/DNA transfer system protein DotG/IcmE, contains pentapeptide repeats (COG1357): BFAE_RS13330 (WP_015776661.1, 220 aa)
Not found in this genome: DotC (COG6034), DotD (COG6035), DotE (COG6036), DotF (COG6037), DotH (COG6038), DotN (COG6039)
